Organism: Lactuca sativa
Source: MapMan bin assignment (PLAZA 5.0)

Genes assigned to this bin (3):
- Lsat_1_v5_gn_4_27120
- Lsat_1_v5_gn_4_55800
- Lsat_1_v5_gn_8_33380

MapMan bin: Chromatin organisation > nucleosome remodeling > other chromatin remodeling activities > Rad5/16-like group > chromatin remodeling factor (Ris1)
Identifier: 12.4.8.3.3
Parent bin: Chromatin organisation > nucleosome remodeling > other chromatin remodeling activities > Rad5/16-like group
